Entner-Doudoroff pathway in Burkholderia diffusa

Class: Carbohydrate metabolism. Proteins placed by automatic annotation (unreviewed entries).

Member: phosphogluconate dehydratase (EC 4.2.1.12). Genes: edd (BDI24065_03147, A0A6P2L7M3)
  6-phospho-D-gluconate = 2-dehydro-3-deoxy-6-phospho-D-gluconate + H2O [RHEA:17277]
